One subsystem of Path2Models BMID000000142047, a genome-scale metabolic model of Candida albicans (strain SC5314 / ATCC MYA-2876): 14 reactions and 12 genes.
The model assigns no subsystems; reactions are grouped by the KEGG pathway of their KEGG reaction, so a group may be only a fragment of its pathway. Arrows are two-way because the pipeline did not curate directions.

1. Pyridoxamine-5'-phosphate:oxygen oxidoreductase (deaminating), EC 1.4.3.5
   H2O + pyridoxamine 5'-phosphate(1-) + dioxygen <=> NH4(+) + pyridoxal 5'-phosphate + hydrogen peroxide  (intracellular)
   Genes: CaO19_550
   KEGG R00277

2. Pyridoxamine:oxygen oxidoreductase (deaminating), EC 1.4.3.5
   H2O + dioxygen + pyridoxaminium(1+) <=> NH4(+) + hydrogen peroxide + pyridoxal  (intracellular)
   Genes: CaO19_550
   KEGG R01710

3. ATP:pyridoxal 5'-phosphotransferase, EC 2.7.1.35
   H(+) + pyridoxal 5'-phosphate + ADP <=> ATP + pyridoxal  (intracellular)
   Genes: CaO19_1828 or CaO19_3411 or CaO19_9387
   KEGG R00174

4. Pyridoxine:NADP+ 4-oxidoreductase, EC 1.1.1.65
   H(+) + pyridoxal + NADPH <=> pyridoxine + NADP(+)  (intracellular)
   Genes: CaO19_7306 or CaO19_550
   KEGG R01708

5. ATP:pyridoxine 5'-phosphotransferase, EC 2.7.1.-, 2.7.1.35
   H(+) + pyridoxine 5'-phosphate(2-) + ADP <=> ATP + pyridoxine  (intracellular)
   Genes: CaO19_1828 or CaO19_3411 or CaO19_9387
   KEGG R01909

6. Pyridoxine:oxygen oxidoreductase (deaminating), EC 1.1.3.12, 1.4.3.5
   dioxygen + pyridoxine <=> hydrogen peroxide + pyridoxal  (intracellular)
   Genes: CaO19_550 or CaO19_7306
   KEGG R01711

7. pyridoxal-5'-phosphate phosphohydrolase, EC 3.1.3.74
   pyridoxal + phosphate <=> pyridoxal 5'-phosphate + H2O  (intracellular)
   Genes: CaO19_1828 or CaO19_3411 or CaO19_9387
   KEGG R00173

8. Pyridoxal 5-phosphate synthase, EC 4.3.3.6
   H(+) + pyridoxal 5'-phosphate + 3 H2O + L-glutamate + phosphate <=> D-ribulose 5-phosphate(2-) + L-glutamine zwitterion + D-glyceraldehyde 3-phosphate  (intracellular)
   Genes: CaO19_2948 or CaO19_10464 or CaO19_2947
   KEGG R07456

9. Pyridoxine 5-phosphate:oxygen oxidoreductase, EC 1.4.3.5
   dioxygen + pyridoxine 5'-phosphate(2-) <=> pyridoxal 5'-phosphate + hydrogen peroxide  (intracellular)
   Genes: CaO19_550
   KEGG R00278

10. pyridoxine-5'-phosphate phosphohydrolase, EC 3.1.3.74
   H2O + pyridoxine 5'-phosphate(2-) <=> pyridoxine + phosphate  (intracellular)
   Genes: CaO19_1828 or CaO19_3411 or CaO19_9387
   KEGG R01911

11. ATP:pyridoxal 5'-phosphotransferase, EC 2.7.1.35
   H(+) + pyridoxamine 5'-phosphate(1-) + ADP <=> ATP + pyridoxaminium(1+)  (intracellular)
   Genes: CaO19_1828 or CaO19_3411 or CaO19_9387
   KEGG R02493

12. pyridoxamine-5'-phosphate phosphohydrolase, EC 3.1.3.74
   H2O + pyridoxamine 5'-phosphate(1-) <=> pyridoxaminium(1+) + phosphate  (intracellular)
   Genes: CaO19_1828 or CaO19_3411 or CaO19_9387
   KEGG R02494

13. O-Phospho-4-hydroxy-L-threonine phospho-lyase (adding water), EC 4.2.3.1
   H2O + 4-(phosphonooxy)-L-threonine <=> 4-hydroxy-L-threonine + phosphate  (intracellular)
   Genes: CaO19_11708 or CaO19_4233
   KEGG R05086

14. O-Phospho-4-hydroxy-L-threonine:2-oxoglutarate aminotransferase, EC 2.6.1.52
   2-oxoglutarate + 4-(phosphonooxy)-L-threonine <=> (R)-3-hydroxy-2-oxo-4-(phosphonatoooxy)butanoate + L-glutamate  (intracellular)
   Genes: CaO19_12939 or CaO19_5484
   KEGG R05085

Subsystem: Vitamin B6 metabolism